Fatty acid activation in Cohnella kolymensis VKM B 2846
Subsystem of EMBL GEMs Cohnella kolymensis VKM B 2846, a genome-scale metabolic model of Cohnella kolymensis VKM B 2846. It holds 3 reactions and 2 genes.
The model file names no subsystems; reactions are grouped by the subsystem or pathway that their identifiers have in BiGG, VMH, KEGG or MetaCyc, so a group may be only a fragment of its pathway.

- ATP + CoA + Hexadecanoate (n-C16:0) -> AMP + Palmitoyl-CoA (n-C16:0CoA) + Diphosphate in the cytosol. Fatty acid  CoA ligase  hexadecanoate (EC 6.2.1.3), encoded by WP_041061538.1 or WP_041066430.1.
- ATP + CoA + Hexadecenoate (n-C16:1) -> AMP + Hexadecenoyl-CoA (n-C16:1CoA) + Diphosphate in the cytosol. Fatty acid  CoA ligase  hexadecenoate, encoded by WP_041061538.1.
- ATP + CoA + Octadecenoate (n-C18:1) -> AMP + Octadecenoyl-CoA (n-C18:1CoA) + Diphosphate in the cytosol. Fatty acid  CoA ligase  octadecenoate, encoded by WP_041061538.1.

Genes: WP_041061538.1, WP_041066430.1